Selenocysteinyl-tRNA(Sec) biosynthesis in Mycoplasmopsis californica

Class: Aminoacyl-tRNA biosynthesis. Proteins placed by automatic annotation (unreviewed entries).

Sub-pathway: L-seryl-tRNA(Sec) from L-serine and tRNA(Sec)
Step 1 of 1: serine--tRNA ligase (EC 6.1.1.11). Genes: serS (MCFN_00065, A0A059XQW6)
  tRNA(Ser) + L-serine + ATP = L-seryl-tRNA(Ser) + AMP + diphosphate + H(+) [RHEA:12292]
  tRNA(Sec) + L-serine + ATP = L-seryl-tRNA(Sec) + AMP + diphosphate + H(+) [RHEA:42580]
